Organism: Idiomarina ramblicola. Proteins placed by automatic annotation (unreviewed entries).

Member: phosphogluconate dehydratase (EC 4.2.1.12). Genes: edd (CWI78_04160, A0A432Z1F0)
  6-phospho-D-gluconate = 2-dehydro-3-deoxy-6-phospho-D-gluconate + H2O [RHEA:17277]

Pathway: Entner-Doudoroff pathway (carbohydrate metabolism) in Idiomarina ramblicola.
